Menaquinone biosynthesis in Maribacter caenipelagi

Class: Quinol/quinone metabolism. Proteins placed by automatic annotation (unreviewed entries).

Sub-pathway: menaquinol from 1,4-dihydroxy-2-naphthoate
Step 1 of 2: 1,4-dihydroxy-2-naphthoate polyprenyltransferase (EC 2.5.1.74). Genes: menA (DFQ03_2769, A0A4R7CZQ7)
  an all-trans-polyprenyl diphosphate + 1,4-dihydroxy-2-naphthoate + H(+) = a 2-demethylmenaquinol + CO2 + diphosphate [RHEA:26478]
Step 2 of 2: demethylmenaquinone methyltransferase (EC 2.1.1.163). Genes: menG (DFQ03_3552, A0A4R7CYF5)
  a 2-demethylmenaquinol + S-adenosyl-L-methionine = a menaquinol + S-adenosyl-L-homocysteine + H(+) [RHEA:42640]

Not placed at a step:
Member: 2-succinyl-5-enolpyruvyl-6-hydroxy-3-cyclohexene-1-carboxylic-acid synthase (EC 2.2.1.9). Genes: menD (DFQ03_2765, A0A4R7CY26)
  isochorismate + 2-oxoglutarate + H(+) = 5-enolpyruvoyl-6-hydroxy-2-succinyl-cyclohex-3-ene-1-carboxylate + CO2 [RHEA:25593]
Member: 1,4-dihydroxy-2-naphthoyl-CoA synthase (EC 4.1.3.36). Genes: menB (DFQ03_1685, A0A4R7D242)
  2-succinylbenzoyl-CoA + H(+) = 1,4-dihydroxy-2-naphthoyl-CoA + H2O [RHEA:26562]
